Pyridoxine 5'-phosphate biosynthesis in Bacteroides oleiciplenus YIT 12058

Class: Cofactor biosynthesis. Proteins placed by automatic annotation (unreviewed entries).

Sub-pathway: pyridoxine 5'-phosphate from D-erythrose 4-phosphate
Step 2 of 5: 4-phosphoerythronate dehydrogenase (EC 1.1.1.290). Genes: pdxB (HMPREF9447_02169, K9E4R2)
  4-phospho-D-erythronate + NAD(+) = (R)-3-hydroxy-2-oxo-4-phosphooxybutanoate + NADH + H(+) [RHEA:18829]
Step 3 of 5: phosphoserine transaminase (EC 2.6.1.52). Genes: serC (HMPREF9447_00935, K9E4G3)
  4-(phosphooxy)-L-threonine + 2-oxoglutarate = (R)-3-hydroxy-2-oxo-4-phosphooxybutanoate + L-glutamate [RHEA:16573]
  O-phospho-L-serine + 2-oxoglutarate = 3-phosphooxypyruvate + L-glutamate [RHEA:14329]
Step 5 of 5: pyridoxine 5'-phosphate synthase (EC 2.6.99.2). Genes: pdxJ (HMPREF9447_02911, K9DYL0)
  3-amino-2-oxopropyl phosphate + 1-deoxy-D-xylulose 5-phosphate = pyridoxine 5'-phosphate + phosphate + 2 H2O + H(+) [RHEA:15265]
